Organism: Selaginella moellendorffii
Source: MapMan bin assignment (PLAZA 5.0)

Subunit beta (1):
SMO348G0069

Subunit gamma (1):
SMO228G0149

Subunit delta (1):
SMO134G0021

Subunit zeta (1):
SMO141G0120

MapMan bin: Vesicle trafficking > Golgi-ER retrograde trafficking > Coat protein I (COPI) coatomer machinery > coat protein complex > cargo adaptor F-subcomplex
Identifier: 22.2.1.1.4
Parent bin: Vesicle trafficking > Golgi-ER retrograde trafficking > Coat protein I (COPI) coatomer machinery > coat protein complex
Child terms with annotated genes: Vesicle trafficking > Golgi-ER retrograde trafficking > Coat protein I (COPI) coatomer machinery > coat protein complex > cargo adaptor F-subcomplex > subunit beta (1); Vesicle trafficking > Golgi-ER retrograde trafficking > Coat protein I (COPI) coatomer machinery > coat protein complex > cargo adaptor F-subcomplex > subunit gamma (1); Vesicle trafficking > Golgi-ER retrograde trafficking > Coat protein I (COPI) coatomer machinery > coat protein complex > cargo adaptor F-subcomplex > subunit delta (1); Vesicle trafficking > Golgi-ER retrograde trafficking > Coat protein I (COPI) coatomer machinery > coat protein complex > cargo adaptor F-subcomplex > subunit zeta (1)
